# SMG6
Organism: Homo sapiens

Predicted complexes listed under this subunit:
1. FAM221B, SMG6 [hu.MAP3]
2. N4BP1, SMG6, HAO2 [hu.MAP3]
3. PIR, C2orf68, SMG6 [hu.MAP3]
4. PIR, C2orf68, SMG6, GNE [hu.MAP3]
5. N4BP1, SMG6, PPFIBP1, HAO2 [hu.MAP2]
6. PIR, NLRP11, C2orf68, SMG6, GNE [hu.MAP2]
7. N4BP1, RBPMS2, SMG6, RBPMS, HAO2 [hu.MAP3]
8. N4BP1, SMG6, COL23A1, PM20D2, HAO2 [hu.MAP3]
9. C2orf68, SMG6, GNE [hu.MAP, hu.MAP2, hu.MAP3]
10. N4BP1, PNMT, ESRP1, RBPMS2, SMG6, RBPMS, HAO2 [hu.MAP3]